A KEGG organism pathway
Organism: Mucilaginibacter geliditolerans (Prokaryotes > Bacteria > Bacteroidota > Mucilaginibacter)
The steps and any description are KEGG's general ones. This genome's genes are matched to them by orthology.
Only part of this genome's gene assignments is listed here.

Reactions
  L-Lysine => L-Lysyl-tRNA. ATP + L-Lysine + tRNA(Lys) <=> AMP + Diphosphate + L-Lysyl-tRNA (R03658, EC 6.1.1.6). Catalysed by lysyl-tRNA synthetase, class II: lysS (HDF18_25625).
  L-Proline => L-Prolyl-tRNA(Pro). ATP + L-Proline + tRNA(Pro) <=> AMP + Diphosphate + L-Prolyl-tRNA(Pro) (R03661, EC 6.1.1.15). Catalysed by prolyl-tRNA synthetase: proS (HDF18_25925).

The pathway described above: Aminoacyl-tRNA biosynthesis - Mucilaginibacter geliditolerans
KEGG pathway mgei00970
Class: Genetic Information Processing > Translation
